L-arginine biosynthesis in Clunio marinus

Class: Amino-acid biosynthesis. Proteins placed by automatic annotation (unreviewed entries).

Sub-pathway: L-arginine from L-ornithine and carbamoyl phosphate
Step 2 of 3: argininosuccinate synthase (EC 6.3.4.5). Genes: CLUMA_CG004897 (A0A1J1HXG2)
  L-citrulline + L-aspartate + ATP = 2-(N(omega)-L-arginino)succinate + AMP + diphosphate + H(+) [RHEA:10932]
